Biotin biosynthesis in archaeon GW2011 AR20

Genome GCA_000830315.1 (Other_Archaea); 1 of 8 orthologous groups present.

- UbiE, Ubiquinone/menaquinone biosynthesis C-methylase UbiE/MenG (COG2226): QT11_C0001G0220 (AJF62371.1, 204 aa), QT11_C0001G0538 (AJF62680.1, 224 aa), QT11_C0001G0559 (AJF62701.1, 175 aa), QT11_C0001G0560 (AJF62702.1, 224 aa), QT11_C0001G0567 (AJF62709.1, 201 aa), QT11_C0001G0568 (AJF62710.1, 251 aa), QT11_C0001G0877 (AJF63005.1, 199 aa), QT11_C0001G1039 (AJF63163.1, 153 aa)
Not found in this genome: CypX (COG2124), BioW (COG1424), BioF (COG0156), BioA (COG0161), BioD (COG0132), BioB (COG0502), BirA2 (COG0340)
